MapMan bin: Secondary metabolism > terpenoids > isoprenyl diphosphate biosynthesis > farnesyl diphosphate synthase
Species: Carica papaya
Database: MapMan bin assignment (PLAZA 5.0)
Identifier: 9.1.3.2
Parent bin: Secondary metabolism > terpenoids > isoprenyl diphosphate biosynthesis

Genes assigned to this bin (1):
- Cpa.g.sc27.210
